Organism: Sus scrofa

Inferred computationally, by protein orthology, from the curated human pathway; names of forms and residue numbers follow that pathway's proteins.

Steps (the source gives no order):

Step 1: Sec is reduced to H2Se by PXLP-K259-SCLY dimer
Equation: Sec + AH2 -> H+ + A + HSe(-) + L-Ala
Takes place in: cytosol
Catalysed by: PXLP-K259-SCLY dimer, selenocysteine lyase activity (EC 4.4.1.16)
Where:
  Sec = L-selenocysteine zwitterion
  AH2 = hydrogen donor
  A = hydrogen acceptor
  HSe(-) = selanide
  L-Ala = L-alanine zwitterion
  PXLP-K259-SCLY dimer = complex of 2 PXLP-K259-SCLY
  PXLP-K259-SCLY: with N6-pyridoxal phosphate-L-lysine at 259
References, PMID: 1483038, 20164179
Leads on, in another pathway, to: SEPHS2 phosphorylates H2Se to form SELP

Step 2: SeMet is converted to AdoSeMet by MAT
Equation: H2O + SeMet + ATP -> AdoSeMet + Pi + PPi
Takes place in: cytosol
Catalysed by: MAT1A multimers, selenomethionine adenosyltransferase activity
Where:
  SeMet = L-selenomethionine zwitterion
  AdoSeMet = L-adenosylselenomethionine zwitterion
  MAT1A multimers = any of MAT1A:K+:2Mg2+ tetramer, MAT1A:K+:2Mg2+ dimer
  MAT1A:K+:2Mg2+ tetramer = complex of 4 MAT1A:K+:2Mg2+
  MAT1A:K+:2Mg2+ = complex of 2 Mg2+, MAT1A, K+
  MAT1A:K+:2Mg2+ dimer = complex of 2 MAT1A:K+:2Mg2+
References, PMID: 2339986

Members (2): MAT1A, SCLY

Name of the pathway: Metabolism of ingested SeMet, Sec, MeSec into H2Se
Reactome R-SSC-2408508; GO: selenium compound metabolic process (GO:0001887)

Part of: Selenoamino acid metabolism

References, PMID: 20383543, 6456763